Type VII secretion system in Constantimarinum furrinae ALE3EI

Genome GCF_014295415.1 (Bacteroidota); 1 of 11 orthologous groups present.

- EccA, AAA family ATPase, includes type VII secretion system ATPase EccA (COG1223): ALE3EI_RS07135 (WP_186987604.1, 654 aa)
Not found in this genome: EccB (COG6049), EccC (COG6062), EccE (COG6050), EspE (COG6052), EspF (COG6053), EspG (COG6054), EspH (COG6055), EspJ (COG6056), EspK (COG6057), EssA (COG6051)
